MapMan bin: Cell cycle organisation > cell cycle control > regulation > MuvB/DREAM regulatory complexes > E2F-DP dimer
Species: Eragrostis curvula
Database: MapMan bin assignment (PLAZA 5.0)
Identifier: 13.1.2.1.4
Parent bin: Cell cycle organisation > cell cycle control > regulation > MuvB/DREAM regulatory complexes
Child terms with annotated genes: Cell cycle organisation > cell cycle control > regulation > MuvB/DREAM regulatory complexes > E2F-DP dimer > component E2F (6); Cell cycle organisation > cell cycle control > regulation > MuvB/DREAM regulatory complexes > E2F-DP dimer > component DPa/b (3)

Cell cycle organisation > cell cycle control > regulation > MuvB/DREAM regulatory complexes > E2F-DP dimer > component E2F (6):
EJB05_02361, EJB05_21405, EJB05_38083, EJB05_46984, EJB05_52790, EJB05_57258

Cell cycle organisation > cell cycle control > regulation > MuvB/DREAM regulatory complexes > E2F-DP dimer > component DPa/b (3):
EJB05_17424, EJB05_22208, EJB05_07992
